C.cajan_33239 targets
Cajanus cajan, PlantRegMap

Method: promoter motif matches that lie in conserved elements or pass the FunTFBS conservation filter

Targets with a functional binding site (FunTFBS) (217):
C.cajan_00188, C.cajan_00369, C.cajan_00921, C.cajan_00962, C.cajan_01005, C.cajan_01282, C.cajan_01992, C.cajan_02471, C.cajan_02932, C.cajan_03622, C.cajan_03679, C.cajan_03747, C.cajan_03886, C.cajan_03924, C.cajan_04013, C.cajan_04048, C.cajan_04111, C.cajan_04132, C.cajan_04281, C.cajan_05246, C.cajan_05521, C.cajan_05557, C.cajan_05618, C.cajan_05761, C.cajan_05878,
C.cajan_05959, C.cajan_06156, C.cajan_06543, C.cajan_06579, C.cajan_06625, C.cajan_06768, C.cajan_06786, C.cajan_06870, C.cajan_07288, C.cajan_07296, C.cajan_07682, C.cajan_08159, C.cajan_08277, C.cajan_08483, C.cajan_08541, C.cajan_08580, C.cajan_08694, C.cajan_09090, C.cajan_09569, C.cajan_09644, C.cajan_09772, C.cajan_09837, C.cajan_09938, C.cajan_10153, C.cajan_10424,
C.cajan_10448, C.cajan_10582, C.cajan_10654, C.cajan_10714, C.cajan_10798, C.cajan_10908, C.cajan_11047, C.cajan_11082, C.cajan_11257, C.cajan_11290, C.cajan_11860, C.cajan_11935, C.cajan_11941, C.cajan_11985, C.cajan_12085, C.cajan_12566, C.cajan_12605, C.cajan_12606, C.cajan_12625, C.cajan_12897, C.cajan_12899, C.cajan_12910, C.cajan_12980, C.cajan_13392, C.cajan_13519,
C.cajan_13630, C.cajan_13806, C.cajan_13823, C.cajan_14026, C.cajan_14267, C.cajan_14416, C.cajan_14597, C.cajan_15443, C.cajan_15595, C.cajan_15607, C.cajan_16579, C.cajan_16709, C.cajan_16722, C.cajan_16915, C.cajan_17016, C.cajan_17057, C.cajan_17935, C.cajan_17948, C.cajan_18275, C.cajan_18544, C.cajan_18878, C.cajan_19314, C.cajan_19392, C.cajan_19450, C.cajan_19451,
C.cajan_19559, C.cajan_19797, C.cajan_19978, C.cajan_20006, C.cajan_20131, C.cajan_20143, C.cajan_20439, C.cajan_20627, C.cajan_20737, C.cajan_20823, C.cajan_20859, C.cajan_21317, C.cajan_21475, C.cajan_21633, C.cajan_21645, C.cajan_21661, C.cajan_21680, C.cajan_22048, C.cajan_22300, C.cajan_22428, C.cajan_22884, C.cajan_22902, C.cajan_23022, C.cajan_23058, C.cajan_23157,
C.cajan_23241, C.cajan_23307, C.cajan_23413, C.cajan_23520, C.cajan_23522, C.cajan_23732, C.cajan_23806, C.cajan_23990, C.cajan_24104, C.cajan_24349, C.cajan_24502, C.cajan_24646, C.cajan_24676, C.cajan_24714, C.cajan_24877, C.cajan_25150, C.cajan_25248, C.cajan_25284, C.cajan_25424, C.cajan_25602, C.cajan_25670, C.cajan_25958, C.cajan_26653, C.cajan_26764, C.cajan_26827,
C.cajan_26829, C.cajan_26830, C.cajan_27238, C.cajan_27254, C.cajan_27292, C.cajan_27397, C.cajan_27615, C.cajan_27791, C.cajan_27911, C.cajan_27975, C.cajan_28085, C.cajan_28717, C.cajan_29061, C.cajan_29121, C.cajan_29410, C.cajan_29817, C.cajan_29871, C.cajan_29957, C.cajan_30364, C.cajan_30563, C.cajan_30846, C.cajan_31758, C.cajan_31831, C.cajan_31946, C.cajan_32081,
C.cajan_32168, C.cajan_32194, C.cajan_32277, C.cajan_32362, C.cajan_32950, C.cajan_33049, C.cajan_33155, C.cajan_33500, C.cajan_33558, C.cajan_33620, C.cajan_33946, C.cajan_34267, C.cajan_34926, C.cajan_34927, C.cajan_35260, C.cajan_35459, C.cajan_36041, C.cajan_36182, C.cajan_36367, C.cajan_37971, C.cajan_38043, C.cajan_38075, C.cajan_38076, C.cajan_38151, C.cajan_38408,
C.cajan_38484, C.cajan_38726, C.cajan_38901, C.cajan_39449, C.cajan_40311, C.cajan_40685, C.cajan_40875, C.cajan_41044, C.cajan_41412, C.cajan_41559, C.cajan_41560, C.cajan_43674, C.cajan_43894, C.cajan_44479, C.cajan_45355, C.cajan_46489, C.cajan_47902

Targets with a motif in a conserved element (408):
C.cajan_00077, C.cajan_00196, C.cajan_00203, C.cajan_00228, C.cajan_00353, C.cajan_00377, C.cajan_00390, C.cajan_00418, C.cajan_00445, C.cajan_00461, C.cajan_00477, C.cajan_00545, C.cajan_00592, C.cajan_00646, C.cajan_00649, C.cajan_01056, C.cajan_01304, C.cajan_01313, C.cajan_01444, C.cajan_01446, C.cajan_01477, C.cajan_01541, C.cajan_01819, C.cajan_01836, C.cajan_01949,
C.cajan_01980, C.cajan_02100, C.cajan_02238, C.cajan_02305, C.cajan_02497, C.cajan_02639, C.cajan_02961, C.cajan_02974, C.cajan_02975, C.cajan_02996, C.cajan_03152, C.cajan_03397, C.cajan_03782, C.cajan_04014, C.cajan_04106, C.cajan_04134, C.cajan_04135, C.cajan_04136, C.cajan_04305, C.cajan_04315, C.cajan_04353, C.cajan_04649, C.cajan_04846, C.cajan_04863, C.cajan_04883,
C.cajan_05102, C.cajan_05107, C.cajan_05237, C.cajan_05383, C.cajan_05415, C.cajan_05465, C.cajan_05566, C.cajan_05598, C.cajan_05622, C.cajan_05795, C.cajan_05813, C.cajan_06115, C.cajan_06291, C.cajan_06397, C.cajan_06418, C.cajan_06656, C.cajan_06715, C.cajan_06931, C.cajan_07014, C.cajan_07095, C.cajan_07110, C.cajan_07368, C.cajan_07385, C.cajan_07466, C.cajan_07531,
C.cajan_07837, C.cajan_07915, C.cajan_08038, C.cajan_08054, C.cajan_08166, C.cajan_08167, C.cajan_08174, C.cajan_08209, C.cajan_08486, C.cajan_08504, C.cajan_08523, C.cajan_08578, C.cajan_08656, C.cajan_08705, C.cajan_08713, C.cajan_08715, C.cajan_08858, C.cajan_08897, C.cajan_09183, C.cajan_09214, C.cajan_09311, C.cajan_09495, C.cajan_09568, C.cajan_09646, C.cajan_09771,
C.cajan_09801, C.cajan_09904, C.cajan_09914, C.cajan_09978, C.cajan_10040, C.cajan_10204, C.cajan_10207, C.cajan_10459, C.cajan_10486, C.cajan_10703, C.cajan_10780, C.cajan_10805, C.cajan_10821, C.cajan_10906, C.cajan_10930, C.cajan_10987, C.cajan_11042, C.cajan_11208, C.cajan_11218, C.cajan_11291, C.cajan_11553, C.cajan_12003, C.cajan_12026, C.cajan_12062, C.cajan_12128,
C.cajan_12270, C.cajan_12302, C.cajan_12491, C.cajan_12585, C.cajan_12676, C.cajan_12698, C.cajan_12699, C.cajan_12965, C.cajan_13013, C.cajan_13096, C.cajan_13107, C.cajan_13276, C.cajan_13596, C.cajan_13602, C.cajan_13603, C.cajan_13623, C.cajan_13702, C.cajan_13940, C.cajan_13947, C.cajan_14031, C.cajan_14476, C.cajan_14619, C.cajan_15156, C.cajan_15294, C.cajan_15553,
C.cajan_15580, C.cajan_15614, C.cajan_15679, C.cajan_15872, C.cajan_15899, C.cajan_16005, C.cajan_16007, C.cajan_16143, C.cajan_16301, C.cajan_16306, C.cajan_16325, C.cajan_16383, C.cajan_16668, C.cajan_16702, C.cajan_16745, C.cajan_16901, C.cajan_16993, C.cajan_17066, C.cajan_17234, C.cajan_17245, C.cajan_17262, C.cajan_17575, C.cajan_17576, C.cajan_17705, C.cajan_17878,
C.cajan_17890, C.cajan_17918, C.cajan_18007, C.cajan_18306, C.cajan_18365, C.cajan_18464, C.cajan_18581, C.cajan_18907, C.cajan_18986, C.cajan_18995, C.cajan_19022, C.cajan_19163, C.cajan_19407, C.cajan_19478, C.cajan_19533, C.cajan_19594, C.cajan_19620, C.cajan_19729, C.cajan_19800, C.cajan_19984, C.cajan_20004, C.cajan_20134, C.cajan_20545, C.cajan_20776, C.cajan_20867,
C.cajan_20953, C.cajan_20988, C.cajan_21016, C.cajan_21300, C.cajan_21315, C.cajan_21378, C.cajan_21460, C.cajan_21467, C.cajan_21636, C.cajan_21653, C.cajan_21701, C.cajan_21742, C.cajan_21810, C.cajan_21944, C.cajan_22211, C.cajan_22224, C.cajan_22435, C.cajan_22439, C.cajan_22447, C.cajan_22449, C.cajan_22517, C.cajan_22535, C.cajan_22601, C.cajan_22652, C.cajan_22766,
C.cajan_22772, C.cajan_22858, C.cajan_22862, C.cajan_22873, C.cajan_22961, C.cajan_22978, C.cajan_23030, C.cajan_23059, C.cajan_23205, C.cajan_23464, C.cajan_23467, C.cajan_23483, C.cajan_23489, C.cajan_23531, C.cajan_23873, C.cajan_24008, C.cajan_24072, C.cajan_24106, C.cajan_24192, C.cajan_24355, C.cajan_24734, C.cajan_24944, C.cajan_25026, C.cajan_25089, C.cajan_25132,
C.cajan_25148, C.cajan_25298, C.cajan_25469, C.cajan_25485, C.cajan_25592, C.cajan_25595, C.cajan_25697, C.cajan_25712, C.cajan_25716, C.cajan_25808, C.cajan_25957, C.cajan_26231, C.cajan_26408, C.cajan_26520, C.cajan_26801, C.cajan_26851, C.cajan_26894, C.cajan_26939, C.cajan_27001, C.cajan_27125, C.cajan_27487, C.cajan_27719, C.cajan_27745, C.cajan_27967, C.cajan_28143,
C.cajan_28145, C.cajan_28230, C.cajan_28278, C.cajan_28337, C.cajan_28376, C.cajan_28405, C.cajan_28469, C.cajan_28543, C.cajan_28567, C.cajan_28622, C.cajan_28794, C.cajan_28918, C.cajan_28991, C.cajan_29055, C.cajan_29087, C.cajan_29197, C.cajan_29201, C.cajan_29458, C.cajan_29546, C.cajan_29704, C.cajan_29743, C.cajan_29774, C.cajan_29851, C.cajan_29864, C.cajan_29959,
C.cajan_30069, C.cajan_30226, C.cajan_30334, C.cajan_30557, C.cajan_30601, C.cajan_30706, C.cajan_30999, C.cajan_31071, C.cajan_31076, C.cajan_31129, C.cajan_31213, C.cajan_31227, C.cajan_31253, C.cajan_31564, C.cajan_31635, C.cajan_31687, C.cajan_31769, C.cajan_31995, C.cajan_32167, C.cajan_32186, C.cajan_32310, C.cajan_32432, C.cajan_32487, C.cajan_32506, C.cajan_32687,
C.cajan_32688, C.cajan_32771, C.cajan_32775, C.cajan_32924, C.cajan_32962, C.cajan_33135, C.cajan_33252, C.cajan_33392, C.cajan_33432, C.cajan_33561, C.cajan_33739, C.cajan_33925, C.cajan_34048, C.cajan_34053, C.cajan_34060, C.cajan_34550, C.cajan_34565, C.cajan_34601, C.cajan_34764, C.cajan_34875, C.cajan_35272, C.cajan_35325, C.cajan_35692, C.cajan_36129, C.cajan_36303,
C.cajan_36342, C.cajan_36352, C.cajan_36376, C.cajan_36380, C.cajan_36477, C.cajan_37334, C.cajan_37387, C.cajan_37536, C.cajan_37599, C.cajan_37776, C.cajan_38114, C.cajan_38213, C.cajan_38222, C.cajan_38224, C.cajan_38226, C.cajan_38409, C.cajan_38910, C.cajan_38961, C.cajan_39050, C.cajan_39111, C.cajan_39279, C.cajan_39344, C.cajan_39397, C.cajan_39545, C.cajan_39553,
C.cajan_39554, C.cajan_39740, C.cajan_40229, C.cajan_40451, C.cajan_40820, C.cajan_40843, C.cajan_40909, C.cajan_40974, C.cajan_41100, C.cajan_41157, C.cajan_41346, C.cajan_41392, C.cajan_41470, C.cajan_41473, C.cajan_42064, C.cajan_42066, C.cajan_42712, C.cajan_42959, C.cajan_43039, C.cajan_43339, C.cajan_43476, C.cajan_43503, C.cajan_43610, C.cajan_43952, C.cajan_44178,
C.cajan_44314, C.cajan_44523, C.cajan_45198, C.cajan_45211, C.cajan_45752, C.cajan_46132, C.cajan_48036, C.cajan_48183
